Responses to stimuli: abiotic stimuli and stresses

Organism: Oryza glumaepatula
Source: Plant Reactome R-OGU-8932729; GO: response to stimulus (GO:0050896)

Inferred computationally, by protein orthology, from the curated rice pathway; names of forms and residue numbers follow that pathway's proteins.

Contains the pathways:
- Response to cold temperature
- Response to phosphate deficiency
- Response to submergence
- Response to Drought
- Flowering under drought stress
- Response to heavy metals
- Response to salinity
- Gravitropism under normal or artificial gravity environments

Members (sub-pathways included) (223): OGLUM01G01820, OGLUM01G02860, OGLUM01G04210, OGLUM01G04560, OGLUM01G05830, OGLUM01G06440, OGLUM01G10620, OGLUM01G11050, OGLUM01G13340, OGLUM01G13370, OGLUM01G16770, OGLUM01G20170, OGLUM01G27530, OGLUM01G29060, OGLUM01G29490, OGLUM01G31780, OGLUM01G32850, OGLUM01G33230, OGLUM01G34790, OGLUM01G35080, OGLUM01G39390, OGLUM01G40030, OGLUM01G40470, OGLUM01G40530, OGLUM01G41050, OGLUM01G41660, OGLUM01G41820, OGLUM01G41940, OGLUM01G42150, OGLUM01G42750, OGLUM01G42890, OGLUM01G43820, OGLUM01G46870, OGLUM01G49660, OGLUM01G49890, OGLUM02G00220, OGLUM02G02530, OGLUM02G04270, OGLUM02G06150, OGLUM02G07860, OGLUM02G09310, OGLUM02G09920, OGLUM02G10410, OGLUM02G19180, OGLUM02G22030, OGLUM02G24630, OGLUM02G26330, OGLUM02G26500, OGLUM02G27010, OGLUM02G28310, OGLUM02G28340, OGLUM02G28800, OGLUM02G29760, OGLUM02G30000, OGLUM02G30130, OGLUM02G30690, OGLUM02G31980, OGLUM02G32940, OGLUM02G32980, OGLUM02G34120, OGLUM02G34210, OGLUM03G00430, OGLUM03G01750, OGLUM03G04480, OGLUM03G06050, OGLUM03G06060, OGLUM03G06480, OGLUM03G06500, OGLUM03G07230, OGLUM03G07540, OGLUM03G10880, OGLUM03G11910, OGLUM03G13220, OGLUM03G13230, OGLUM03G14900, OGLUM03G15660, OGLUM03G15990, OGLUM03G16080, OGLUM03G17210, OGLUM03G17880, OGLUM03G18420, OGLUM03G20670, OGLUM03G23350, OGLUM03G26740, OGLUM03G31540, OGLUM03G32000, OGLUM03G32330, OGLUM03G32900, OGLUM03G33050, OGLUM03G34260, OGLUM03G34990, OGLUM03G38490, OGLUM03G38900, OGLUM04G01860, OGLUM04G02740, OGLUM04G04240, OGLUM04G04420, OGLUM04G06620, OGLUM04G10750, OGLUM04G14020, OGLUM04G14830, OGLUM04G20820, OGLUM04G22260, OGLUM04G22410, OGLUM04G22960, OGLUM04G24920, OGLUM04G25480, OGLUM04G25550, OGLUM04G25800, OGLUM05G01340, OGLUM05G02160, OGLUM05G02680, OGLUM05G10120, OGLUM05G12520, OGLUM05G14230, OGLUM05G16350, OGLUM05G19160, OGLUM05G21120, OGLUM05G21740, OGLUM05G22570, OGLUM05G22670, OGLUM05G22800, OGLUM05G23780, OGLUM05G24860, OGLUM05G25180, OGLUM05G25460, OGLUM05G25870, OGLUM05G28600, OGLUM05G28780, OGLUM05G29240, OGLUM05G29430, OGLUM06G00980, OGLUM06G02020, OGLUM06G02360, OGLUM06G02590, OGLUM06G02740, OGLUM06G02800, OGLUM06G03660, OGLUM06G03910, OGLUM06G04130, OGLUM06G04560, OGLUM06G07500, OGLUM06G07980, OGLUM06G07990, OGLUM06G08700, OGLUM06G08830, OGLUM06G10200, OGLUM06G10920, OGLUM06G11540, OGLUM06G15640, OGLUM06G16020, OGLUM06G24770, OGLUM06G25550, OGLUM06G27340, OGLUM06G28090, OGLUM06G29370, OGLUM07G01740, OGLUM07G02740, OGLUM07G05200, OGLUM07G07280, OGLUM07G07800, OGLUM07G10960, OGLUM07G16330, OGLUM07G23750, OGLUM07G25510, OGLUM07G26170, OGLUM07G27420, OGLUM08G03490, OGLUM08G03880, OGLUM08G05360, OGLUM08G05570, OGLUM08G12560, OGLUM08G15030, OGLUM08G16140, OGLUM08G16260, OGLUM08G16380, OGLUM08G18160, OGLUM08G18590, OGLUM08G18720, OGLUM08G21260, OGLUM08G22090, OGLUM08G22630, OGLUM08G24150, OGLUM08G25180, OGLUM09G04680, OGLUM09G04690, OGLUM09G05220, OGLUM09G06240, OGLUM09G06630, OGLUM09G11950, OGLUM09G13950, OGLUM09G17430, OGLUM09G17840, OGLUM09G18650, OGLUM09G18670, OGLUM09G18980, OGLUM10G03590, OGLUM10G04380, OGLUM10G05110, OGLUM10G10050, OGLUM10G10900, OGLUM10G11360, OGLUM10G11930, OGLUM10G12240, OGLUM10G13450, OGLUM10G14530, OGLUM10G15440, OGLUM10G18660, OGLUM11G00730, OGLUM11G03020, OGLUM11G13400, OGLUM11G17800, OGLUM11G18550, OGLUM12G00870, OGLUM12G01870, OGLUM12G01880, OGLUM12G06710, OGLUM12G15360, OGLUM12G16330, OGLUM12G18780, OGLUM12G18870, OGLUM12G20570, OGLUM12G20870
Oryza sativa Japonica Group genes: CPK13, CPK5, RBOHE, RBOHF